Membrane bioenergetics in Rathayibacter tritici NCPPB 1953
Subsystem of EMBL GEMs Rathayibacter tritici NCPPB 1953, a genome-scale metabolic model of Rathayibacter tritici NCPPB 1953. It holds 3 reactions and 3 genes.
The model file names no subsystems; reactions are grouped by the subsystem or pathway that their identifiers have in BiGG, VMH, KEGG or MetaCyc, so a group may be only a fragment of its pathway.

- FMN + H+ + Nicotinamide adenine dinucleotide phosphate - reduced -> Nicotinamide adenine dinucleotide phosphate + Flavin mononucleotide reduced in the cytosol. FMN reductase  NADPH dependent, no gene assigned.
- 2 H+ [cytosol] + 0.5 O2 [cytosol] + Menaquinol 7 [cytosol] -> H2O [cytosol] + 2 H+ [extracellular space] + Menaquinone 7 [cytosol]. Menaquinol oxidase  71 protons, encoded by WP_068253722.1 and WP_068253725.1.
- H+ + Nicotinamide adenine dinucleotide - reduced + Menaquinone 7 -> Nicotinamide adenine dinucleotide + Menaquinol 7 in the cytosol. NADH dehydrogenase  Menaquinone 7  no proton, encoded by WP_068255604.1.